L-kynurenine degradation in Cryobacterium lactosi

Class: Amino-acid degradation. Proteins placed by automatic annotation (unreviewed entries).

Sub-pathway: L-alanine and anthranilate from L-kynurenine
Step 1 of 1: kynureninase (EC 3.7.1.3). Genes: E3T61_18770 (A0A4R9BHX9)
  L-kynurenine + H2O = anthranilate + L-alanine + H(+) [RHEA:16813]
  3-hydroxy-L-kynurenine + H2O = 3-hydroxyanthranilate + L-alanine + H(+) [RHEA:25143]
